Hydrogen sulfide biosynthesis in Aquitalea magnusonii

Class: Sulfur metabolism. Proteins placed by automatic annotation (unreviewed entries).

Sub-pathway: sulfite from sulfate
Step 1 of 3: sulfate adenylyltransferase (EC 2.7.7.4). Genes: cysN (DFR38_11951, A0A318J6J6), cysD (DFR38_11952, A0A318JQ04), cysN (DLM_1475, A0A3G9GCM4), cysD (DLM_1474, A0A3G9GE62)
  sulfate + ATP + H(+) = adenosine 5'-phosphosulfate + diphosphate [RHEA:18133]
